Pathway: O-Antigen nucleotide sugar biosynthesis - Streptomyces prasinus
KEGG pathway spra00541
Organism: Streptomyces prasinus (Prokaryotes > Bacteria > Actinomycetota > Streptomyces)
Derived from the reference map by orthology, which does not show that the pathway is active here.
Class: Metabolism > Glycan biosynthesis and metabolism

dTDP-L-Rha biosynthesis, Glc-1P => dTDP-L-Rha (module M00793, complete in this genome):
1) D-Glucose 1-phosphate => dTDP-glucose. dTTP + D-Glucose 1-phosphate <=> Diphosphate + dTDP-glucose (R02328, EC 2.7.7.24). Catalysed by glucose-1-phosphate thymidylyltransferase: CP972_32845.
2) dTDP-glucose => dTDP-4-oxo-6-deoxy-D-glucose. dTDP-glucose <=> dTDP-4-oxo-6-deoxy-D-glucose + H2O (R06513, EC 4.2.1.46). Catalysed by dTDP-glucose 4,6-dehydratase: rfbB (CP972_32850).
3) dTDP-4-oxo-6-deoxy-D-glucose <=> dTDP-4-dehydro-beta-L-rhamnose (R06514, EC 5.1.3.13). Catalysed by dTDP-4-dehydrorhamnose 3,5-epimerase: rfbC (CP972_32865).
4) dTDP-4-dehydro-beta-L-rhamnose => dTDP-L-rhamnose. dTDP-L-rhamnose + NADP+ <=> dTDP-4-dehydro-beta-L-rhamnose + NADPH + H+ (R02777, EC 1.1.1.133). Catalysed by dTDP-4-dehydrorhamnose reductase: rfbD (CP972_32855), CP972_01530.

Further reactions:
  UDP-glucose => UDP-glucuronate. UDP-glucose + H2O + 2 NAD+ <=> UDP-glucuronate + 2 NADH + 2 H+ (R00286, EC 1.1.1.22). Catalysed by UDPglucose 6-dehydrogenase: CP972_14615.
  N-Acetyl-D-mannosamine 6-phosphate <=> N-Acetylneuraminate 9-phosphate. N-Acetylneuraminate 9-phosphate + Orthophosphate <=> N-Acetyl-D-mannosamine 6-phosphate + Phosphoenolpyruvate + H2O (R04435, EC 2.5.1.56). Catalysed by N-acetylneuraminate synthase: CP972_22240.
  UDP-N-acetyl-alpha-D-glucosamine => UDP-N-acetyl-2-amino-2-deoxy-D-glucuronate. UDP-N-acetyl-alpha-D-glucosamine + 2 NAD+ + H2O <=> UDP-N-acetyl-2-amino-2-deoxy-D-glucuronate + 2 NADH + 2 H+ (R00421, EC 1.1.1.136). Catalysed by UDP-N-acetyl-D-glucosamine dehydrogenase: CP972_21760.
  N-Acetyl-D-mannosamine => N-Acetylneuraminate. N-Acetylneuraminate + Orthophosphate <=> N-Acetyl-D-mannosamine + Phosphoenolpyruvate + H2O (R01804, EC 2.5.1.56). Catalysed by N-acetylneuraminate synthase: CP972_22240.
  D-Glucose 1-phosphate <=> UDP-glucose. UTP + D-Glucose 1-phosphate <=> Diphosphate + UDP-glucose (R00289, EC 2.7.7.9). Catalysed by UTP--glucose-1-phosphate uridylyltransferase: galU (CP972_15245).
  N-Acetyl-alpha-D-glucosamine 1-phosphate => UDP-N-acetyl-alpha-D-glucosamine. UTP + N-Acetyl-alpha-D-glucosamine 1-phosphate <=> Diphosphate + UDP-N-acetyl-alpha-D-glucosamine (R00416, EC 2.7.7.23). Catalysed by bifunctional UDP-N-acetylglucosamine pyrophosphorylase / glucosamine-1-phosphate N-acetyltransferase: glmU (CP972_14955).

Other genes on the map:
  galE (CP972_14305): UDP-glucose 4-epimerase GalE [K01784; EC 5.1.3.2]
  galE (CP972_15020): UDP-glucose 4-epimerase GalE [K01784; EC 5.1.3.2]
  CP972_20365: NAD-dependent epimerase/dehydratase family protein [K01784; EC 5.1.3.2]
  manA (CP972_14475): mannose-6-phosphate isomerase, class I [K01809; EC 5.3.1.8]
  CP972_14490: phosphomannomutase/phosphoglucomutase [K01840; EC 5.4.2.8]
  CP972_22415: phospho-sugar mutase [K01840; EC 5.4.2.8]

Modules complete in this genome:
  dTDP-L-Rha biosynthesis, Glc-1P => dTDP-L-Rha (M00793)
